EIF5A hypusination in Digitaria exilis

Class: Protein modification. Proteins placed by automatic annotation (unreviewed entries).

Member: deoxyhypusine monooxygenase (EC 1.14.99.29). Genes: HU200_040165 (A0A835BF51), HU200_002568 (A0A835FY76)
  [eIF5A protein]-deoxyhypusine + AH2 + O2 = [eIF5A protein]-hypusine + A + H2O [RHEA:14101]
